# Yersinia pestis subsp. pestis bv. Medievalis SCPM-O-B-6530

Carbohydrate-active enzymes of this genome, by CAZy family (locus or protein name [GenBank protein]).
Taxonomy ID: 1234662
Lineage: cellular organisms; Bacteria; Pseudomonadati; Pseudomonadota; Gammaproteobacteria; Enterobacterales; Yersiniaceae; Yersinia; Yersinia pseudotuberculosis complex; Yersinia pestis; Yersinia pestis subsp. pestis
Glycoside Hydrolases (GH) in 37 proteins; GlycosylTransferases (GT) in 35 proteins; Polysaccharide Lyases (PL) in 7 proteins; Carbohydrate Esterases (CE) in 5 proteins; Auxiliary Activitys (AA) in 1 proteins; Carbohydrate-Binding Modules (CBM) in 9 proteins

GH1 (1): DJY80_14565 [QFR86021.1]
GH2 (1): DJY80_08985 [QFR85022.1]
GH3 (3): DJY80_08775 (NagZ) [QFR84984.1]; DJY80_17960 [QFR86609.1]; DJY80_05490 [QFR84407.1]
GH5 (1): DJY80_17335 [QFR86504.1]
GH8 (2): DJY80_19710 (BcsZ) (fragment) [QFR86913.1]; DJY80_19715 (fragment) [QFR86914.1]
GH13 (2): DJY80_00105 [QFR83463.1]; DJY80_00830 (TreC) [QFR83590.1]
GH23 (4): DJY80_09390 [QFR85100.1]; DJY80_06410 (MltF) [QFR84565.1]; DJY80_16905 (MltC) [QFR86435.1]; DJY80_18795 (SltY) [QFR86754.1]
GH23+CBM50+CBM50 (1): DJY80_15610 (MltD) [QFR86204.1]
GH24 (1): DJY80_11110 [QFR85407.1]
GH31 (1): DJY80_16345 [QFR86334.1]
GH36 (1): DJY80_12865 [QFR85713.1]
GH42 (1): DJY80_16365 [QFR86338.1]
GH53 (1): DJY80_16370 [QFR86339.1]
GH73 (1): DJY80_12410 (FlgJ) [QFR85636.1]
GH77 (1): DJY80_20270 (MalQ) [QFR87010.1]
GH94 (1): DJY80_17990 [QFR86614.1]
GH102 (1): DJY80_15925 (MltA) [QFR86258.1]
GH103 (1): DJY80_11190 [QFR85422.1]
GH105 (1): DJY80_16300 [QFR86325.1]
GH130 (1): DJY80_08485 [QFR84930.1]
GH154 (1): DJY80_16315 [QFR86328.1]
GH192 (1): DJY80_18000 [QFR86616.1]
GHnc (5): DJY80_16970 [QFR86444.1]; DJY80_13410 [QFR85814.1]; DJY80_17000 [QFR86449.1]; DJY80_13395 [QFR85811.1]; DJY80_08720 (MltG) [QFR84974.1]
GT1 (1): DJY80_11685 [QFR85512.1]
GT2 (6): DJY80_09480 (ArnC) [QFR85117.1]; DJY80_11695 [QFR85514.1]; DJY80_05240 [QFR84362.1]; DJY80_05200 [QFR84356.1]; DJY80_19905 [QFR86948.1]; DJY80_20790 [QFR87108.1]
GT4 (2): DJY80_05220 [QFR84359.1]; DJY80_05210 [QFR84358.1]
GT5 (1): DJY80_19410 (GlgA) [QFR86857.1]
GT9 (4): DJY80_19915 (RfaC) [QFR86950.1]; DJY80_18970 (RfaQ) [QFR87423.1]; DJY80_20795 [QFR87109.1]; DJY80_19920 (RfaF) [QFR86951.1]
GT19 (1): DJY80_15750 (LpxB) [QFR86223.1]
GT25 (1): DJY80_13890 [QFR85901.1]
GT26 (1): DJY80_01420 (RffM) [QFR83690.1]
GT28 (1): DJY80_18275 (MurG) [QFR86665.1]
GT30 (1): DJY80_19910 [QFR86949.1]
GT35 (3): DJY80_19405 [QFR86856.1]; DJY80_20265 (MalP) (fragment) [QFR87438.1]; DJY80_20260 (fragment) [QFR87009.1]
GT41 (1): DJY80_04520 [QFR84227.1]
GT51 (4): DJY80_03705 (MrcB) [QFR84087.1]; DJY80_01055 (MtgA) [QFR83633.1]; DJY80_05565 (PbpC) [QFR87281.1]; DJY80_20360 (MrcA) [QFR87028.1]
GT56 (1): DJY80_01410 [QFR83688.1]
GT60 (1): DJY80_07575 [QFR84767.1]
GT83 (1): DJY80_09495 (ArnT) [QFR85120.1]
GT108 (1): DJY80_08490 [QFR84931.1]
GT119 (2): DJY80_18280 (FtsW) [QFR86666.1]; DJY80_05725 (MrdB) [QFR84447.1]
GT120 (1): DJY80_01415 (WzyE) [QFR83689.1]
GT121 (1): DJY80_18965 [QFR86783.1]
PL2 (2): DJY80_09325 [QFR85087.1]; DJY80_19695 [QFR86910.1]
PL8 (1): DJY80_16230 [QFR86311.1]
PL17 (1): DJY80_03290 [QFR84011.1]
PL22 (1): DJY80_09275 [QFR85077.1]
PL38 (2): DJY80_03295 [QFR84012.1]; DJY80_03320 [QFR84017.1]
CE4 (1): DJY80_15575 (fragment) [QFR86199.1]
CE8 (1): DJY80_18930 [QFR86776.1]
CE9 (2): DJY80_05870 (NagA) [QFR84469.1]; DJY80_16290 (NagA) [QFR86323.1]
CE11 (1): DJY80_18245 (LpxC) [QFR87406.1]
AA10 (1): DJY80_04615 [QFR84246.1]
CBM12 (1): DJY80_02520 [QFR83873.1]
CBM32 (1): DJY80_19690 [QFR86909.1]
CBM34+GH13 (1): DJY80_04740 (MalZ) [QFR84270.1]
CBM48+GH13 (2): DJY80_19425 (GlgB) [QFR86859.1]; DJY80_19420 (GlgX) [QFR86858.1]
CBM50 (2): DJY80_03905 (NlpD) [QFR84125.1]; DJY80_11295 (MepM) [QFR85441.1]
CBM50+CBM50 (1): DJY80_02850 (AmiB) [QFR83927.1]